Phenylalanine metabolism - Streptomyces alboflavus
KEGG pathway salf00360
Organism: Streptomyces alboflavus (Prokaryotes > Bacteria > Actinomycetota > Streptomyces)
Derived from the reference map by orthology, which does not show that the pathway is active here.
Class: Metabolism > Amino acid metabolism

[Phenylacetate degradation, phenylaxetate => acetyl-CoA/succinyl-CoA (module M00878, partly present)]
1) Phenylacetic acid => Phenylacetyl-CoA. ATP + Phenylacetic acid + CoA <=> AMP + Diphosphate + Phenylacetyl-CoA (R02539, EC 6.2.1.30). Catalysed by phenylacetate-CoA ligase: paaK (SMD44_00719).
2) Phenylacetyl-CoA => 2-(1,2-Epoxy-1,2-dihydrophenyl)acetyl-CoA. Phenylacetyl-CoA + Oxygen + NADPH + H+ <=> 2-(1,2-Epoxy-1,2-dihydrophenyl)acetyl-CoA + H2O + NADP+ (R09838, EC 1.14.13.149). Catalysed by ring-1,2-phenylacetyl-CoA epoxidase subunit PaaA: paaA (SMD44_04447); ring-1,2-phenylacetyl-CoA epoxidase subunit PaaB: paaB (SMD44_04446); ring-1,2-phenylacetyl-CoA epoxidase subunit PaaC: paaC (SMD44_04445); ring-1,2-phenylacetyl-CoA epoxidase subunit PaaD: paaD (SMD44_04444); ring-1,2-phenylacetyl-CoA epoxidase subunit PaaE: paaE (SMD44_04443).
3) 2-(1,2-Epoxy-1,2-dihydrophenyl)acetyl-CoA <=> 2-Oxepin-2(3H)-ylideneacetyl-CoA (R09837, EC 5.3.3.18). Catalysed by 2-(1,2-epoxy-1,2-dihydrophenyl)acetyl-CoA isomerase: paaG (SMD44_03700), paaG (SMD44_05705).
4) 2-Oxepin-2(3H)-ylideneacetyl-CoA => 3-Oxo-5,6-dehydrosuberyl-CoA semialdehyde. Reaction R09836. No gene is listed for this step.
5) 3-Oxo-5,6-dehydrosuberyl-CoA semialdehyde => 3-Oxo-5,6-dehydrosuberyl-CoA. Reaction R09820. No gene is listed for this step.
6) 3-Oxo-5,6-dehydrosuberyl-CoA => 5-Carboxy-2-pentenoyl-CoA. 3-Oxo-5,6-dehydrosuberyl-CoA + CoA <=> 5-Carboxy-2-pentenoyl-CoA + Acetyl-CoA (R09839, EC 2.3.1.223). Catalysed by 2-(1,2-epoxy-1,2-dihydrophenyl)acetyl-CoA isomerase: paaG.
7) 5-Carboxy-2-pentenoyl-CoA => (3S)-3-Hydroxyadipyl-CoA. 5-Carboxy-2-pentenoyl-CoA + H2O <=> (3S)-3-Hydroxyadipyl-CoA (R06942, EC 4.2.1.17). Catalysed by enoyl-CoA hydratase: SMD44_06051.
8) (3S)-3-Hydroxyadipyl-CoA => 3-Oxoadipyl-CoA. (3S)-3-Hydroxyadipyl-CoA + NAD+ <=> 3-Oxoadipyl-CoA + NADH + H+ (R06941, EC 1.1.1.157). Catalysed by 3-hydroxybutyryl-CoA dehydrogenase: paaH (SMD44_01643), paaH (SMD44_04452), paaH (SMD44_05929), paaH (SMD44_07020), paaH (SMD44_07991).
9) 3-Oxoadipyl-CoA => Succinyl-CoA. Reaction R00829. No gene is listed for this step.

[Further reactions]
- trans-Cinnamate => cis-3-(3-Carboxyethenyl)-3,5-cyclohexadiene-1,2-diol. trans-Cinnamate + Oxygen + NADH + H+ <=> cis-3-(3-Carboxyethenyl)-3,5-cyclohexadiene-1,2-diol + NAD+ (R06783, EC 1.14.12.19). Catalysed by 3-phenylpropionate/trans-cinnamate dioxygenase ferredoxin reductase component: SMD44_02312, SMD44_02743, hcaD (SMD44_07990); 3-phenylpropionate/trans-cinnamate dioxygenase ferredoxin component: hcaC (SMD44_01421), hcaC (SMD44_02077).
- Phenylpropanoate => cis-3-(Carboxy-ethyl)-3,5-cyclo-hexadiene-1,2-diol. Phenylpropanoate + Oxygen + NADH + H+ <=> cis-3-(Carboxy-ethyl)-3,5-cyclo-hexadiene-1,2-diol + NAD+ (R06782, EC 1.14.12.19). Catalysed by 3-phenylpropionate/trans-cinnamate dioxygenase ferredoxin reductase component: SMD44_02312, SMD44_02743, hcaD; 3-phenylpropionate/trans-cinnamate dioxygenase ferredoxin component: hcaC.
- Phenylpyruvate <=> L-Phenylalanine. L-Phenylalanine + 2-Oxoglutarate <=> Phenylpyruvate + L-Glutamate (R00694, EC 2.6.1.1, 2.6.1.9). Catalysed by aspartate aminotransferase: SMD44_05207, SMD44_06527; histidinol-phosphate aminotransferase: hisC (SMD44_00658), hisC (SMD44_02008), hisC (SMD44_02253), hisC (SMD44_04270).
- Phenylpyruvate => 2-Hydroxyphenylacetate. Phenylpyruvate + Oxygen <=> 2-Hydroxyphenylacetate + CO2 (R01372, EC 1.13.11.27). Catalysed by 4-hydroxyphenylpyruvate dioxygenase: SMD44_03236.
- 2-Phenylacetamide => Phenylacetic acid. 2-Phenylacetamide + H2O <=> Phenylacetic acid + Ammonia (R02540, EC 3.5.1.4). Catalysed by amidase: SMD44_01080, SMD44_07741, SMD44_07867.
- L-Phenylalanine => 2-Phenylacetamide. L-Phenylalanine + Oxygen <=> 2-Phenylacetamide + CO2 (R00698, EC 1.11.1.21). Catalysed by catalase-peroxidase: katG (SMD44_08714).
- Phenethylamine <=> Phenylacetaldehyde. Phenethylamine + Oxygen + H2O <=> Phenylacetaldehyde + Ammonia + Hydrogen peroxide (R02613, EC 1.4.3.21, 1.4.3.4). Catalysed by monoamine oxidase: SMD44_00154; primary-amine oxidase: SMD44_06707.
